L-proline biosynthesis in Celeribacter persicus

Class: Amino-acid biosynthesis. Proteins placed by automatic annotation (unreviewed entries).

Sub-pathway: L-glutamate 5-semialdehyde from L-glutamate
Step 1 of 2: glutamate 5-kinase (EC 2.7.2.11). Genes: proB (C8N42_10745, A0A2T5HJV8)
  L-glutamate + ATP = L-glutamyl 5-phosphate + ADP [RHEA:14877]
Step 2 of 2: glutamate-5-semialdehyde dehydrogenase (EC 1.2.1.41). Genes: proA (C8N42_10744, A0A2T5HJY6)
  L-glutamate 5-semialdehyde + phosphate + NADP(+) = L-glutamyl 5-phosphate + NADPH + H(+) [RHEA:19541]

Sub-pathway: L-proline from L-glutamate 5-semialdehyde
Step 1 of 1: pyrroline-5-carboxylate reductase (EC 1.5.1.2). Genes: proC (C8N42_101221, A0A2T5HVR9)
  L-proline + NADP(+) = (S)-1-pyrroline-5-carboxylate + NADPH + 2 H(+) [RHEA:14109]
  L-proline + NAD(+) = (S)-1-pyrroline-5-carboxylate + NADH + 2 H(+) [RHEA:14105]
